One subsystem of EMBL GEMs Desulfomicrobium baculatum DSM 4028, a genome-scale metabolic model of Desulfomicrobium baculatum DSM 4028: 9 reactions and 13 genes.
The model file names no subsystems; reactions are grouped by the subsystem or pathway that their identifiers have in BiGG, VMH, KEGG or MetaCyc, so a group may be only a fragment of its pathway.

1. Alanine racemase, EC 5.1.1.1
   L-Alanine <=> D-Alanine  (cytosol)
   Genes: WP_012805635.1

2. L-alanine transaminase, EC 2.6.1.2
   2-Oxoglutarate + L-Alanine <=> L-Glutamate + Pyruvate  (cytosol)
   Genes: WP_012805653.1 or WP_015774191.1

3. Aspartate transaminase, EC 2.6.1.1
   2-Oxoglutarate + L-Aspartate <=> L-Glutamate + Oxaloacetate  (cytosol)
   Genes: WP_015772927.1 or WP_015773574.1 or WP_015775151.1 or WP_015775462.1

4. E L-alanine-alpha-keto acid aminotransferase, EC 2.6.1.12
   L-Alanine + Oxaloacetate <=> L-Aspartate + Pyruvate  (cytosol)
   Genes: WP_015775290.1

5. Asparagine synthase (glutamine-hydrolysing), EC 6.3.5.4
   L-Aspartate + ATP + L-Glutamine + H2O => AMP + L-Asparagine + L-Glutamate + H+ + Diphosphate  (cytosol)
   Genes: WP_012805338.1 or WP_015774556.1

6. L-asparaginase, EC 3.5.1.38
   L-Asparagine + H2O => L-Aspartate + Ammonium  (cytosol)
   Genes: WP_015775489.1

7. L-aspartate oxidase, EC 1.4.3.2
   L-Aspartate + H2O + O2 => Hydrogen peroxide + Ammonium + Oxaloacetate  (cytosol)
   Genes: WP_015772909.1

8. L-aspartase, EC 4.3.1.1
   L-Aspartate => Fumarate + Ammonium  (cytosol)
   Genes: WP_015775614.1

9. L-asparaginase, EC 3.5.1.38
   L-Asparagine + H2O => L-Aspartate + Ammonium  (periplasm)
   Genes: WP_015775489.1

Genes: WP_012805635.1, WP_012805653.1, WP_015774191.1, WP_015775489.1, WP_012805338.1, WP_015774556.1, WP_015772909.1, WP_015775614.1, WP_015772927.1, WP_015773574.1, WP_015775151.1, WP_015775462.1, WP_015775290.1

Subsystem: Alanine and Aspartate Metabolism